Propanoate degradation in Aerolutibacter ruishenii

Class: Organic acid metabolism. Proteins placed by automatic annotation (unreviewed entries).

Member: aconitate hydratase (EC 4.2.1.3); 2-methylisocitrate dehydratase (EC 4.2.1.99). Genes: IP93_01094 (A0A562LYZ9)
  citrate = D-threo-isocitrate [RHEA:10336]
  (2S,3R)-3-hydroxybutane-1,2,3-tricarboxylate = 2-methyl-cis-aconitate + H2O [RHEA:17941]
Member: methylisocitrate lyase (EC 4.1.3.30). Genes: prpB (IP93_02385, A0A562LKK7)
  (2S,3R)-3-hydroxybutane-1,2,3-tricarboxylate = pyruvate + succinate [RHEA:16809]
